Lipid A biosynthesis in Pelagibacterium halotolerans B2

Genome GCF_000230555.1 (Alphaproteobacteria); 4 of 9 orthologous groups present.

- LpxA, Acyl-[acyl carrier protein]--UDP-N-acetylglucosamine O-acyltransferase (COG1043; EC 2.3.1.129): KKY_RS06480 (WP_014130517.1, 269 aa)
- LpxC, UDP-3-O-acyl-N-acetylglucosamine deacetylase (COG0774; EC 3.5.1.108): KKY_RS09635 (WP_014131147.1, 318 aa)
- LpxD, UDP-3-O-[3-hydroxymyristoyl] glucosamine N-acyltransferase (COG1044; EC 2.3.1.191): KKY_RS06470 (WP_014130515.1, 340 aa)
- LpxB, Lipid A disaccharide synthetase (COG0763; EC 2.4.1.182): KKY_RS06490 (WP_014130519.1, 372 aa)
Not found in this genome: LpxK (COG1663), KdsA (COG2877), KdsB (COG1212), KdtA (COG1519), LpxP (COG1560)
